EMBL GEMs Desulfotomaculum alkaliphilum DSM 12257: Fatty acid synthesis
Organism: Desulfotomaculum alkaliphilum DSM 12257
3 reactions and 2 genes.
The model file names no subsystems; reactions are grouped by the subsystem or pathway that their identifiers have in BiGG, VMH, KEGG or MetaCyc, so a group may be only a fragment of its pathway.

1. B-ketoacyl synthetase (octadecanoate), EC 2.3.1.41
   Acetyl-CoA + 23 H+ + 8 Malonyl-CoA + 16 Nicotinamide adenine dinucleotide phosphate - reduced -> 8 CO2 + 9 Coenzyme A + 7 H2O + 16 Nicotinamide adenine dinucleotide phosphate + Octadecanoate (n-C18:0)  (cytosol)
   Genes: WP_031515299.1 and WP_031515309.1

2. B-ketoacyl synthetase (n-C18:1)
   Acetyl-CoA + 22 H+ + 8 Malonyl-CoA + 15 Nicotinamide adenine dinucleotide phosphate - reduced -> 8 CO2 + 9 Coenzyme A + 7 H2O + 15 Nicotinamide adenine dinucleotide phosphate + Octadecenoate (n-C18:1)  (cytosol)
   Genes: WP_031515299.1 and WP_031515309.1

3. B-ketoacyl synthetase (n-C16:1)
   Acetyl-CoA + 19 H+ + 7 Malonyl-CoA + 13 Nicotinamide adenine dinucleotide phosphate - reduced -> 7 CO2 + 8 Coenzyme A + 6 H2O + Hexadecenoate (n-C16:1) + 13 Nicotinamide adenine dinucleotide phosphate  (cytosol)
   Genes: WP_031515299.1 and WP_031515309.1

Genes: WP_031515299.1, WP_031515309.1